A KEGG organism pathway
Organism: Drosophila sechellia (Eukaryotes > Animals > Insects > Diptera)
Derived from the reference map by orthology, which does not show that the pathway is active here.

## Interactions and regulation (reference wiring, genes placed by orthology)
  Key: -> activation, -| inhibition, => induced expression, =| repressed expression, --- binding, -+- dissociation, ..> indirect effect, -/- lost interaction, ... state change.
  raptor --- mTor
  mTor --- Lst8
  the complex of raptor + mTor + Lst8 -| the complex of Atg1 + Atg13 + Atg101 (phosphorylation)
  the complex of raptor + mTor + Lst8 -> Tap42
  Tap42 -> mts
  mts -| the complex of Atg1 + Atg13 + Atg101 (dephosphorylation)
  Atg1 -> Atg13
  Atg13 --- Atg101
  Pi3K59F -> 1-Phosphatidyl-D-myo-inositol (phosphorylation)
  Atg10 -> Atg12
  Atg5 --- Atg12
  Atg16 --- the complex of Atg12 + Atg5
  the complex of Atg16 + Atg12 + Atg5 -> Atg8a (indirect effect)
  the complex of Atg16 + Atg12 + Atg5 -> Atg3
  Atg3 -> Atg8a
  Atg4b/Atg4a -> Atg8a
  Atg4b/Atg4a -| the complex of Atg8a + Phosphatidylethanolamine
  Atg7 -> Atg12; Atg8a

## Genes
  raptor (116801997): regulatory-associated protein of mTOR [K07204]
  mTor (6617786): serine/threonine-protein kinase Tor [K07203; EC 2.7.11.1]
  Lst8 (6617471): protein LST8 homolog [K08266]
  Atg1 (6605491): serine/threonine-protein kinase unc-51 isoform X1 [K08269; EC 2.7.11.1]
  Atg13 (6607269): autophagy-related protein 13 homolog [K08331]
  Atg101 (116802220): autophagy-related protein 101 [K19730]
  Tap42 (6617854): immunoglobulin-binding protein 1 [K17606]
  mts (6611581): serine/threonine-protein phosphatase PP2A isoform X1 [K04382; EC 3.1.3.16]
  Atg9 (6609426): autophagy-related protein 9A [K17907]
  Atg2 (6610520): autophagy-related protein 2 homolog [K17906]
  Atg18a (6604831): WD repeat domain phosphoinositide-interacting protein 2 isoform X5 [K17908]
  Atg18b (6618261): WD repeat domain phosphoinositide-interacting protein 2 [K17908]
  Atg6 (6607671): beclin-1-like protein [K08334]
  Pi3K59F (6615739): phosphatidylinositol 3-kinase catalytic subunit type 3 [K00914; EC 2.7.1.137]
  Vps15 (6607150): phosphoinositide 3-kinase regulatory subunit 4 [K08333; EC 2.7.11.1]
  Atg12 (6605402): autophagy protein 12-like [K08336]
  Atg5 (6618975): autophagy protein 5 [K08339]
  Atg16 (6612754): autophagy-related protein 16 isoform X1 [K17890]
  Atg7 (6609822): ubiquitin-like modifier-activating enzyme ATG7 [K08337]
  Atg10 (6608069): ubiquitin-like-conjugating enzyme ATG10 [K17888]
  Atg3 (6618343): ubiquitin-like-conjugating enzyme ATG3 [K08343]
  Atg8a (6617583): gamma-aminobutyric acid receptor-associated protein [K08341]
  Atg4b (6606269): cysteine protease ATG4D isoform X1 [K08342; EC 3.4.22.-]
  Atg4a (6617332): cysteine protease ATG4B isoform X1 [K08342; EC 3.4.22.-]

The pathway described above: Autophagy - other - Drosophila sechellia
KEGG pathway dse04136
Class: Cellular Processes > Transport and catabolism

Autophagy is a degradative pathway for the removal of cytoplasmic materials in eukaryotic cells, and is characterized by the formation of a double-membrane structure called the autophagosome, either in a housekeeping capacity or during stress and senescence. The process of autophagy could be divided into several stages: induction, vesicle nucleation, elongation and closure, and fusion and digestion. Most essential autophagic machineries are conserved throughout eukaryotes (see map04140 for animals and map04138 for fungi). This map is for other eukaryotes including plants and protists, where autophagy related genes (ATGs) play similar roles in the life cycle. However, autophagy has been relatively less studied in lower eukaryotes.
